Pathway: Thiamine metabolism - Chryseobacterium oryzae
KEGG pathway corz00730
Organism: Chryseobacterium oryzae (Prokaryotes > Bacteria > Bacteroidota > Chryseobacterium)
The steps and any description are KEGG's general ones. This genome's genes are matched to them by orthology.
Class: Metabolism > Metabolism of cofactors and vitamins

[Reactions]
- Thiamin monophosphate => Thiamin diphosphate. ATP + Thiamin monophosphate <=> ADP + Thiamin diphosphate (R00617, EC 2.7.4.16). Catalysed by thiamine-monophosphate kinase: thiL (MTP08_14000).
- Thiamin monophosphate => Thiamine. Thiamin monophosphate + H2O <=> Thiamine + Orthophosphate (R02135, EC 3.1.3.100). Catalysed by ribosome biogenesis GTPase / thiamine phosphate phosphatase: rsgA (MTP08_05955).
- Thiamine => Thiamin diphosphate. ATP + Thiamine <=> AMP + Thiamin diphosphate (R00619, EC 2.7.6.2). Catalysed by thiamine pyrophosphokinase: MTP08_09020.
- Thiamin diphosphate => Thiamin monophosphate. Thiamin diphosphate + H2O <=> Thiamin monophosphate + Orthophosphate (R00615, EC 3.6.1.-). Catalysed by ribosome biogenesis GTPase / thiamine phosphate phosphatase: rsgA.
- Thiamin diphosphate => Thiamin triphosphate. Thiamin diphosphate + ADP <=> Thiamin triphosphate + AMP (R11319, EC 2.7.4.3). Catalysed by adenylate kinase: MTP08_08835.
- [Enzyme]-cysteine + L-Cysteine => [Enzyme]-S-sulfanylcysteine. [Enzyme]-cysteine + L-Cysteine <=> [Enzyme]-S-sulfanylcysteine + L-Alanine (R07460, EC 2.8.1.7). Catalysed by cysteine desulfurase: MTP08_11240.
